L-proline degradation into L-glutamate in Goekera deserti

Class: Amino-acid degradation. Proteins placed by automatic annotation (unreviewed entries).

Sub-pathway: L-glutamate from L-proline
Step 1 of 2: proline dehydrogenase (EC 1.5.5.2). Genes: G1H19_07475 (A0A7K3WBX1)
  L-proline + a quinone = (S)-1-pyrroline-5-carboxylate + a quinol + H(+) [RHEA:23784]
Step 2 of 2: L-glutamate gamma-semialdehyde dehydrogenase (EC 1.2.1.88). Genes: pruA (G1H19_07470, A0A7K3WBZ2)
  L-glutamate 5-semialdehyde + NAD(+) + H2O = L-glutamate + NADH + 2 H(+) [RHEA:30235]
